Organism: Manihot esculenta
Source: MapMan bin assignment (MapMan store resource 540)

Genes assigned to this bin (3):
- LOC110599629 (protein DEFECTIVE IN MERISTEM SILENCING 3)
- LOC110604467 (protein DEFECTIVE IN MERISTEM SILENCING 3)
- LOC110624933 (protein DEFECTIVE IN MERISTEM SILENCING 3)

MapMan bin: Chromatin organisation > DNA methylation > RNA-directed DNA methylation (RdDM) pathway > DNA methylation accessory complex (DDR) > component DMS3
Identifier: 12.5.1.14.2
Parent bin: Chromatin organisation > DNA methylation > RNA-directed DNA methylation (RdDM) pathway > DNA methylation accessory complex (DDR)
